AGORA2 Klebsiella michiganensis MGH87: genome-scale metabolic model of Klebsiella michiganensis MGH87 (version 2.01)
AGORA2 reconstructs the metabolism of human-associated microbes: drafts from KBase/ModelSEED refined with the DEMETER pipeline (Heinken et al. 2023, PMID 36658342).

The model has 1854 reactions, 1553 metabolites and 1086 genes. Metabolites by compartment: cytoplasm 1197, extracellular 178, periplasm 178.
Reactions are grouped by the subsystem they have in other AGORA2 strains.

Subsystems (reactions, genes):
- Transport, periplasmatic: 395, 0
- Glycerophospholipid metabolism: 190, 32
- Exchange/demand reaction: 188, 110
- Fatty acid synthesis: 119, 21
- Nucleotide interconversion: 69, 49
- Cell wall biosynthesis: 47, 25
- Arginine and proline metabolism: 35, 51
- Glycolysis/gluconeogenesis: 35, 62
- Lipopolysaccharide biosynthesis: 30, 19
- Valine, leucine, and isoleucine metabolism: 29, 32
- Pentose phosphate pathway: 28, 49
- Methionine and cysteine metabolism: 27, 27
- Pyruvate metabolism: 26, 49
- Vitamin B12 metabolism: 26, 19
- Respiration: 24, 14
- Glycine, serine, alanine, and threonine metabolism: 23, 31
- Pyrimidine synthesis: 23, 21
- Ubiquinone and other terpenoid-quinone biosynthesis: 22, 16
- Citric acid cycle: 22, 39
- Phenylalanine metabolism: 22, 30
- Starch and sucrose metabolism: 22, 25
- Folate metabolism: 21, 18
- Pentose and glucuronate interconversions: 19, 21
- NAD metabolism: 19, 18
- Peptide metabolism: 18, 8
- Fructose and mannose metabolism: 17, 21
- Purine catabolism: 16, 17
- Histidine metabolism: 16, 19
- Glyoxylate and dicarboxylate metabolism: 16, 26
- Terpenoid backbone biosynthesis: 15, 9
- Aminosugar metabolism: 14, 18
- Pyrimidine catabolism: 14, 10
- Tyrosine metabolism: 13, 26
- Vitamin B6 metabolism: 13, 14
- Purine synthesis: 13, 12
- Vitamin B2 metabolism: 13, 12
- CoA synthesis: 11, 11
- Alanine and aspartate metabolism: 11, 22
- Inositol phosphate metabolism: 10, 11
- Butanoate metabolism: 10, 14
- Tryptophan metabolism: 10, 12
- Galactose metabolism: 10, 18
- Glutamate metabolism: 9, 12
- Thiamine metabolism: 9, 9
- Heme synthesis: 9, 8
- Lysine metabolism: 9, 9
- Glutathione metabolism: 8, 15
- Fatty acid oxidation: 8, 12
- Propanoate metabolism: 7, 15
- Urea cycle: 7, 8
- Biotin metabolism: 7, 11
- Sulfur metabolism: 7, 10
- Ascorbate and aldarate metabolism: 6, 4
- Benzoate degradation: 6, 12
- Others: 6, 10
- Unassigned: 6, 13
- Beta-alanine metabolism: 4, 6
- Nucleotide salvage pathway: 4, 4
- Cholesterol metabolism: 4, 3
- Naphthalene degradation: 4, 2
- Nitrogen metabolism: 4, 5
- Tetrahydrobiopterin metabolism: 3, 2
- Plant polysaccharide degradation: 3, 2
- ROS detoxification: 3, 7
- Polycyclic aromatic hydrocarbon degradation: 2, 1
- Biosynthesis of siderophore group nonribosomal peptides: 2, 3
- Nucleotide sugar metabolism: 2, 3
- tRNA Charging: 2, 2
- Drug metabolism: 2, 0
- Carbon fixation pathways in prokaryotes: 1, 2
- Aminobenzoate degradation: 1, 1
- Phosphonate and phosphinate metabolism: 1, 1
- Miscellaneous: 1, 3
- Squalene and cholesterol synthesis: 1, 1
- Aminophosphonate metabolism: 1, 1
- Oxidative phosphorylation: 1, 2
- Lipoate metabolism: 1, 3
- Selenoamino acid metabolism: 1, 1
- Reactions with no subsystem: 1, 0